Purine salvage in Verrucomicrobium spinosum DSM 4136 JCM 18804

Genome GCF_000172155.1 (Verrucomicrobiota); 4 of 5 orthologous groups present.

- XapA, Purine nucleoside phosphorylase (COG0005; EC 2.4.2.1): VSP_RS10535 (WP_009960503.1, 308 aa)
- Apt, Adenine/guanine phosphoribosyltransferases (COG0503; EC 2.4.2.7): VSP_RS26425 (WP_009964494.1, 178 aa)
- HptA, Hypoxanthine-guanine phosphoribosyltransferase (COG0634; EC 2.4.2.8): VSP_RS19160 (WP_009962719.1, 185 aa)
- Hpt1, Hypoxanthine phosphoribosyltransferase (COG2236; EC  2.4.2.8;EC 2.4.2.22): VSP_RS27615 (WP_009964811.1, 286 aa)
Not found in this genome: DeoD (COG0813)
